A KEGG organism pathway
Organism: Pandoraea apista (Prokaryotes > Bacteria > Betaproteobacteria > Pandoraea)
Derived from the reference map by orthology, which does not show that the pathway is active here.

## Reaction sequence 1
Step 1: D-Ribulose 5-phosphate <=> D-Arabinose 5-phosphate. D-Arabinose 5-phosphate <=> D-Ribulose 5-phosphate (R01530, EC 5.3.1.13). Catalysed by arabinose-5-phosphate isomerase: SG18_11650.
Step 2: D-Arabinose 5-phosphate => 3-Deoxy-D-manno-octulosonate 8-phosphate. 3-Deoxy-D-manno-octulosonate 8-phosphate + Orthophosphate <=> Phosphoenolpyruvate + D-Arabinose 5-phosphate + H2O (R03254, EC 2.5.1.55). Catalysed by 2-dehydro-3-deoxyphosphooctonate aldolase (KDO 8-P synthase): SG18_16585.
Step 3: 3-Deoxy-D-manno-octulosonate 8-phosphate => 3-Deoxy-D-manno-octulosonate. 3-Deoxy-D-manno-octulosonate 8-phosphate + H2O <=> 3-Deoxy-D-manno-octulosonate + Orthophosphate (R03350, EC 3.1.3.45). Catalysed by 3-deoxy-D-manno-octulosonate 8-phosphate phosphatase (KDO 8-P phosphatase): SG18_11645.
Step 4: 3-Deoxy-D-manno-octulosonate => CMP-3-deoxy-D-manno-octulosonate. CTP + 3-Deoxy-D-manno-octulosonate <=> Diphosphate + CMP-3-deoxy-D-manno-octulosonate (R03351, EC 2.7.7.38). Catalysed by 3-deoxy-manno-octulosonate cytidylyltransferase (CMP-KDO synthetase): SG18_03470.

## Reaction sequence 2
Step 1: D-Glucose 1-phosphate => dTDP-glucose. dTTP + D-Glucose 1-phosphate <=> Diphosphate + dTDP-glucose (R02328, EC 2.7.7.24). Catalysed by glucose-1-phosphate thymidylyltransferase: SG18_02905.
Step 2: dTDP-glucose => dTDP-4-oxo-6-deoxy-D-glucose. dTDP-glucose <=> dTDP-4-oxo-6-deoxy-D-glucose + H2O (R06513, EC 4.2.1.46). Catalysed by dTDP-glucose 4,6-dehydratase: SG18_02910.
Step 3: dTDP-4-oxo-6-deoxy-D-glucose <=> dTDP-4-dehydro-beta-L-rhamnose (R06514, EC 5.1.3.13). Catalysed by dTDP-4-dehydrorhamnose 3,5-epimerase: SG18_02900.
Step 4: dTDP-4-dehydro-beta-L-rhamnose => dTDP-L-rhamnose. dTDP-L-rhamnose + NADP+ <=> dTDP-4-dehydro-beta-L-rhamnose + NADPH + H+ (R02777, EC 1.1.1.133). Catalysed by dTDP-4-dehydrorhamnose reductase: SG18_17790.

## Reaction sequence 3 (genes listed for only part of it)
Step 1: Sedoheptulose 7-phosphate <=> D-glycero-beta-D-manno-Heptose 7-phosphate (R05645, EC 5.3.1.28). Catalysed by D-sedoheptulose 7-phosphate isomerase: SG18_07835, SG18_07865, SG18_07980.
Step 2: D-glycero-beta-D-manno-Heptose 7-phosphate => D-glycero-beta-D-manno-Heptose 1,7-bisphosphate. Reaction R05646. No gene is listed for this step.
Step 3: D-glycero-beta-D-manno-Heptose 1,7-bisphosphate => D-glycero-beta-D-manno-Heptose 1-phosphate. D-glycero-beta-D-manno-Heptose 1,7-bisphosphate + H2O <=> D-glycero-beta-D-manno-Heptose 1-phosphate + Orthophosphate (R05647, EC 3.1.3.82). Catalysed by D-glycero-D-manno-heptose 1,7-bisphosphate phosphatase: SG18_05575.
Step 4: D-glycero-beta-D-manno-Heptose 1-phosphate => ADP-D-glycero-beta-D-manno-heptose. ATP + D-glycero-beta-D-manno-Heptose 1-phosphate <=> Diphosphate + ADP-D-glycero-beta-D-manno-heptose (R05644, EC 2.7.7.70). Catalysed by D-glycero-beta-D-manno-heptose 1-phosphate adenylyltransferase: SG18_11095.
Step 5: ADP-D-glycero-beta-D-manno-heptose <=> ADP-L-glycero-beta-D-manno-heptose (R05176, EC 5.1.3.20). Catalysed by ADP-L-glycero-D-manno-heptose 6-epimerase: SG18_15140.

## Reaction sequence 4 (genes listed for only part of it)
Step 1: UDP-glucose => UDP-glucuronate. UDP-glucose + H2O + 2 NAD+ <=> UDP-glucuronate + 2 NADH + 2 H+ (R00286, EC 1.1.1.22). Catalysed by UDPglucose 6-dehydrogenase: SG18_15130.
Step 2: UDP-glucuronate => UDP-L-Ara4O. Reaction R07658. No gene is listed for this step.
Step 3: UDP-L-Ara4O => UDP-L-Ara4N. Reaction R07659. No gene is listed for this step.
Step 4: UDP-L-Ara4N => UDP-L-Ara4FN. Reaction R07660. No gene is listed for this step.
Step 5: UDP-L-Ara4FN => Undecaprenyl phosphate alpha-L-Ara4FN. UDP-L-Ara4FN + di-trans,poly-cis-Undecaprenyl phosphate <=> Undecaprenyl phosphate alpha-L-Ara4FN + UDP (R07661, EC 2.4.2.53). Catalysed by undecaprenyl-phosphate 4-deoxy-4-formamido-L-arabinose transferase: SG18_18650.
Step 6: Undecaprenyl phosphate alpha-L-Ara4FN => Undecaprenyl phosphate alpha-L-Ara4N. Undecaprenyl phosphate alpha-L-Ara4FN + H2O <=> Undecaprenyl phosphate alpha-L-Ara4N + Formate (R07662, EC 3.5.1.-). Catalysed by undecaprenyl phosphate-alpha-L-ara4FN deformylase: SG18_18635.

## Reaction sequence 5 (genes listed for only part of it)
Step 1: Sedoheptulose 7-phosphate <=> D-glycero-alpha-D-manno-Heptose 7-phosphate (R09769, EC 5.3.1.28). Catalysed by D-sedoheptulose 7-phosphate isomerase: SG18_07835, SG18_07865, SG18_07980.
Step 2: D-glycero-alpha-D-manno-Heptose 7-phosphate => D-glycero-alpha-D-manno-Heptose 1,7-bisphosphate. D-glycero-alpha-D-manno-Heptose 7-phosphate + ATP <=> D-glycero-alpha-D-manno-Heptose 1,7-bisphosphate + ADP (R09770, EC 2.7.1.168). Catalysed by D-glycero-alpha-D-manno-heptose-7-phosphate kinase: SG18_07840.
Step 3: D-glycero-alpha-D-manno-Heptose 1,7-bisphosphate => D-glycero-alpha-D-manno-Heptose 1-phosphate. D-glycero-alpha-D-manno-Heptose 1,7-bisphosphate + H2O <=> D-glycero-alpha-D-manno-Heptose 1-phosphate + Orthophosphate (R09771, EC 3.1.3.83). Catalysed by D-glycero-D-manno-heptose 1,7-bisphosphate phosphatase: SG18_05575.
Step 4: D-glycero-alpha-D-manno-Heptose 1-phosphate => GDP-D-glycero-alpha-D-manno-heptose. Reaction R09772. No gene is listed for this step.

## Further reactions
  CDP-4-dehydro-6-deoxy-D-glucose => CDP-4-dehydro-3,6-dideoxy-D-glucose. CDP-4-dehydro-3,6-dideoxy-D-glucose + NAD+ + H2O <=> CDP-4-dehydro-6-deoxy-D-glucose + NADH + H+ (R03391, EC 1.17.1.1). Catalysed by CDP-4-dehydro-6-deoxyglucose reductase, E3: SG18_03205, SG18_20210.
  CDP-4-dehydro-6-deoxy-D-glucose => CDP-4-dehydro-3,6-dideoxy-D-glucose. CDP-4-dehydro-3,6-dideoxy-D-glucose + NADP+ + H2O <=> CDP-4-dehydro-6-deoxy-D-glucose + NADPH + H+ (R03392, EC 1.17.1.1). Catalysed by CDP-4-dehydro-6-deoxyglucose reductase, E3: SG18_03205, SG18_20210.
  dTDP-4-oxo-6-deoxy-D-glucose => dTDP-4-amino-4,6-dideoxy-D-glucose. dTDP-4-amino-4,6-dideoxy-D-glucose + 2-Oxoglutarate <=> dTDP-4-oxo-6-deoxy-D-glucose + L-Glutamate (R02773, EC 2.6.1.33). Catalysed by dTDP-4-amino-4,6-dideoxy-D-glucose transaminase: SG18_07890.
  UDP-N-acetyl-alpha-D-glucosamine <=> UDP-N-acetyl-D-mannosamine (R00420, EC 5.1.3.14). Catalysed by UDP-N-acetylglucosamine 2-epimerase (non-hydrolysing): SG18_06660.
  D-Mannose 1-phosphate <=> GDP-mannose. GTP + D-Mannose 1-phosphate <=> Diphosphate + GDP-mannose (R00885, EC 2.7.7.13). Catalysed by mannose-1-phosphate guanylyltransferase / mannose-6-phosphate isomerase: SG18_07415, cpsB (SG18_07895).
  D-Glucose 1-phosphate <=> UDP-glucose. UTP + D-Glucose 1-phosphate <=> Diphosphate + UDP-glucose (R00289, EC 2.7.7.9). Catalysed by UTP--glucose-1-phosphate uridylyltransferase: SG18_23935.
  N-Acetyl-alpha-D-glucosamine 1-phosphate => UDP-N-acetyl-alpha-D-glucosamine. UTP + N-Acetyl-alpha-D-glucosamine 1-phosphate <=> Diphosphate + UDP-N-acetyl-alpha-D-glucosamine (R00416, EC 2.7.7.23). Catalysed by bifunctional UDP-N-acetylglucosamine pyrophosphorylase / glucosamine-1-phosphate N-acetyltransferase: glmU (SG18_10450).

This pathway is O-Antigen nucleotide sugar biosynthesis - Pandoraea apista.
KEGG pathway papi00541
Class: Metabolism > Glycan biosynthesis and metabolism

## Modules complete in this genome
  CMP-KDO biosynthesis, ribulose-5P => CMP-KDO (M00063)
  dTDP-L-Rha biosynthesis, Glc-1P => dTDP-L-Rha (M00793)
